ADP-L-glycero-beta-D-manno-heptose biosynthesis in Phocoenobacter uteri

Class: Nucleotide-sugar biosynthesis. Proteins placed by automatic annotation (unreviewed entries).

Sub-pathway: ADP-L-glycero-beta-D-manno-heptose from D-glycero-beta-D-manno-heptose 7-phosphate
Step 1 of 4: D-glycero-beta-D-manno-heptose-7-phosphate kinase (EC 2.7.1.167); D-glycero-beta-D-manno-heptose 1-phosphate adenylyltransferase (EC 2.7.7.70). Genes: hldE (NCTC12872_00461, A0A379C8P3)
  D-glycero-beta-D-manno-heptose 7-phosphate + ATP = D-glycero-beta-D-manno-heptose 1,7-bisphosphate + ADP + H(+) [RHEA:27473]
  D-glycero-beta-D-manno-heptose 1-phosphate + ATP + H(+) = ADP-D-glycero-beta-D-manno-heptose + diphosphate [RHEA:27465]
Step 4 of 4: ADP-glyceromanno-heptose 6-epimerase (EC 5.1.3.20). Genes: hldD (NCTC12872_01838, A0A379CBX6)
  ADP-D-glycero-beta-D-manno-heptose = ADP-L-glycero-beta-D-manno-heptose [RHEA:17577]
